Organism: Mus musculus (translated from human by orthology)

Regulation collected from pathway and interaction resources:
- Lrrk2 (Leucine-rich repeat serine/threonine-protein kinase 2) acts on [this gene product] [PhosphoSite; PMID 29735704]
- Ar (Androgen receptor) regulates transcription of [this gene product] [HTRIdb; PMID 20610535]
- Foxp3 (Forkhead box protein P3) regulates transcription of [this gene product] [HTRIdb; PMID 20554955]
- Tal1 (T-cell acute lymphocytic leukemia protein 1 homolog) regulates transcription of [this gene product] [PAZAR, ReMap, DoRothEA confidence B; PMID 21795385]
- Phosphorylation at Ser595 by Lrrk2 [PhosphoSite]

Target: Dnajc6
Identifier: Q80TZ3
Protein name: Auxilin